Organism: Carboxydocella thermautotrophica. Proteins placed by automatic annotation (unreviewed entries).

Sub-pathway: (S)-lactate from pyruvate
Step 1 of 1: L-lactate dehydrogenase (EC 1.1.1.27). Genes: ldh (CFE_0236, A0A2R4MX64)
  (S)-lactate + NAD(+) = pyruvate + NADH + H(+) [RHEA:23444]

Pathway: pyruvate fermentation to lactate (fermentation) in Carboxydocella thermautotrophica.
